Protein translocation > endoplasmic reticulum > co-translational insertion system > Sec61 subcomplex > subunit beta
Spirodela polyrhiza, MapMan bin assignment (PLAZA 5.0)

Identifier: 23.3.1.3.2
Parent bin: Protein translocation > endoplasmic reticulum > co-translational insertion system > Sec61 subcomplex

Genes assigned to this bin (2):
- Spipo23G0034700
- Spipo3G0052500
